Protein export - Paracoccidioides lutzii Pb01
KEGG pathway pbl03060
Organism: Paracoccidioides lutzii Pb01 (Eukaryotes > Fungi > Ascomycetes > Eurotiomycetes)
The steps and any description are KEGG's general ones. This genome's genes are matched to them by orthology.
Only part of this genome's gene assignments is listed here.
Class: Genetic Information Processing > Folding, sorting and degradation

The protein export is the active transport of proteins from the cytoplasm to the exterior of the cell, or to the periplasmic compartment in Gram-negative bacteria. The sec dependent pathway is the general protein export system that transports newly synthesized proteins into or across the cell membrane. The translocation channel is formed from a conserved trimeric membrane protein complex, called the Sec61/SecY complex. The twin-arginine translocation (Tat) pathway is another protein transport system that transports folded proteins in bacteria, archaea, and chloroplasts. Many Tat systems comprise three functionally different membrane proteins, TatA, TatB, and TatC, but TatA and TatE seem to have overlapping functions, with TatA having by far the more important role.

Genes:
PAAG_01947: ATPase GET3 [K01551; EC 7.3.2.7, 7.3.-.-]
PAAG_04261: signal recognition particle 54 kDa protein [K03106; EC 3.6.5.4]
PAAG_04281 (PAAG_11833): YidC/Oxa1 family membrane protein insertase [K03217]
PAAG_01262: hsp70-like protein [K09490; EC 5.6.1.10]
PAAG_07370: hypothetical protein [K12946; EC 3.4.-.-]
PAAG_02085: signal sequence processing protein SEC11 [K13280; EC 3.4.21.89]
PAAG_02823: small glutamine-rich tetratricopeptide repeat-containing protein [K16365]
